Glycine, serine and threonine metabolism - Tetranychus urticae (two-spotted spider mite)
KEGG pathway tut00260
Organism: Tetranychus urticae (two-spotted spider mite) (Eukaryotes > Animals > other Arthropods > Chelicerates)
The steps and any description are KEGG's general ones. This genome's genes are matched to them by orthology.
Class: Metabolism > Amino acid metabolism

[Serine biosynthesis, glycerate-3P => serine (module M00020, complete in this genome)]
(1) 3-Phospho-D-glycerate <=> 3-Phosphonooxypyruvate. 3-Phospho-D-glycerate + NAD+ <=> 3-Phosphonooxypyruvate + NADH + H+ (R01513, EC 1.1.1.95). Catalysed by D-3-phosphoglycerate dehydrogenase / 2-oxoglutarate reductase: 107366776, 107368383.
(2) 3-Phosphonooxypyruvate <=> O-Phospho-L-serine. O-Phospho-L-serine + 2-Oxoglutarate <=> 3-Phosphonooxypyruvate + L-Glutamate (R04173, EC 2.6.1.52). Catalysed by phosphoserine aminotransferase: 107368580.
(3) O-Phospho-L-serine => L-Serine. O-Phospho-L-serine + H2O <=> L-Serine + Orthophosphate (R00582, EC 3.1.3.3). Catalysed by phosphoserine phosphatase: aay (107364179).

[Glycine cleavage system (module M00621, complete in this genome)]
(1) Glycine + Lipoylprotein <=> [Protein]-S8-aminomethyldihydrolipoyllysine + CO2 (R03425, EC 1.4.4.2). Catalysed by glycine cleavage system P protein (glycine dehydrogenase): 107361277.
(2) [Protein]-S8-aminomethyldihydrolipoyllysine + Tetrahydrofolate <=> Dihydrolipoylprotein + 5,10-Methylenetetrahydrofolate + Ammonia (R04125, EC 2.1.2.10). Catalysed by glycine cleavage system T protein (aminomethyltransferase): 107362436.
(3) Dihydrolipoylprotein => Lipoylprotein. Dihydrolipoylprotein + NAD+ <=> Lipoylprotein + NADH + H+ (R03815, EC 1.8.1.4). Catalysed by dihydrolipoyl dehydrogenase: 107363729.
(4) From the substrate of step 2: Glycine + Tetrahydrofolate => Ammonia + 5,10-Methylenetetrahydrofolate. Glycine + Tetrahydrofolate + NAD+ <=> 5,10-Methylenetetrahydrofolate + Ammonia + CO2 + NADH + H+ (R01221, EC 1.4.1.27). Catalysed by glycine cleavage system P protein (glycine dehydrogenase): 107361277; dihydrolipoyl dehydrogenase: 107363729; glycine cleavage system T protein (aminomethyltransferase): 107362436; glycine cleavage system H protein: ppl (107364053).

[Cysteine biosynthesis, homocysteine + serine => cysteine (module M00338, complete in this genome)]
(1) L-Serine + L-Homocysteine => L-Cystathionine. L-Serine + L-Homocysteine <=> L-Cystathionine + H2O (R01290, EC 4.2.1.22). Catalysed by cystathionine beta-synthase: Cbs (107361305).
(2) L-Cystathionine <=> L-Cysteine. L-Cystathionine + H2O <=> L-Cysteine + Ammonia + 2-Oxobutanoate (R01001, EC 4.4.1.1). Catalysed by cystathionine gamma-lyase: Cth (107367720).

[Further reactions]
  Glycine <=> L-Serine. 5,10-Methylenetetrahydrofolate + Glycine + H2O <=> Tetrahydrofolate + L-Serine (R00945, EC 2.1.2.1). Catalysed by glycine hydroxymethyltransferase: Shmt (107359516).
  L-Serine => Pyruvate. L-Serine <=> Pyruvate + Ammonia (R00220, EC 4.3.1.17, 4.3.1.19). Catalysed by L-serine/L-threonine ammonia-lyase: Srr (107360073).
  Betaine aldehyde => Betaine. Betaine aldehyde + NAD+ + H2O <=> Betaine + NADH + 2 H+ (R02565, EC 1.2.1.8). Catalysed by aldehyde dehydrogenase family 7 member A1: Aldh7A1 (107369629).
  Betaine aldehyde => Betaine. Betaine aldehyde + NADP+ + H2O <=> Betaine + NADPH + 2 H+ (R02566, EC 1.2.1.8). Catalysed by aldehyde dehydrogenase family 7 member A1: Aldh7A1.
  Glycine <=> L-2-Amino-3-oxobutanoic acid. Acetyl-CoA + Glycine <=> CoA + L-2-Amino-3-oxobutanoic acid (R00371, EC 2.3.1.29). Catalysed by glycine C-acetyltransferase: Gcat (107364958).
  Glycine <=> Glyoxylate. Glycine + 2-Oxoglutarate <=> Glyoxylate + L-Glutamate (R00372, EC 2.6.1.44). Catalysed by alanine-glyoxylate transaminase / (R)-3-amino-2-methylpropionate-pyruvate transaminase: 107366508.
  Glycine => 5-Aminolevulinate. Succinyl-CoA + Glycine <=> 5-Aminolevulinate + CoA + CO2 (R00830, EC 2.3.1.37). Catalysed by 5-aminolevulinate synthase: Alas (107369470).
  L-Threonine => 2-Oxobutanoate. L-Threonine <=> 2-Oxobutanoate + Ammonia (R00996, EC 4.3.1.19). Catalysed by L-serine/L-threonine ammonia-lyase: Srr.
  L-Threonine => L-2-Amino-3-oxobutanoic acid. L-Threonine + NAD+ <=> L-2-Amino-3-oxobutanoic acid + NADH + H+ (R01465, EC 1.1.1.103). Catalysed by threonine 3-dehydrogenase: Tdh (107362969).
  L-Serine => L-Cysteine. L-Serine + Hydrogen sulfide <=> L-Cysteine + H2O (R00891, EC 4.2.1.22). Catalysed by cystathionine beta-synthase: Cbs.
  D-Glycerate => 2-Phospho-D-glycerate. D-Glycerate + ATP <=> 2-Phospho-D-glycerate + ADP (R08572, EC 2.7.1.165). Catalysed by glycerate 2-kinase: 107359296.
  2-Phospho-D-glycerate <=> 3-Phospho-D-glycerate (R01518, EC 5.4.2.12). Catalysed by 2,3-bisphosphoglycerate-independent phosphoglycerate mutase: 107364420.

[Modules complete in this genome]
  Serine biosynthesis, glycerate-3P => serine (M00020)
  Cysteine biosynthesis, homocysteine + serine => cysteine (M00338)
  Glycine cleavage system (M00621)
